Glycine, serine and threonine metabolism - Brachyspira intermedia
KEGG pathway bip00260
Organism: Brachyspira intermedia (Prokaryotes > Bacteria > Spirochaetota > Brachyspira)
The steps and any description are KEGG's general ones. This genome's genes are matched to them by orthology.
Class: Metabolism > Amino acid metabolism

Serine is derived from 3-phospho-D-glycerate, an intermediate of glycolysis, and glycine is derived from serine. Threonine is an essential amino acid, which animals cannot synthesize. In bacteria and plants, threonine is derived from aspartate.

## Threonine biosynthesis, aspartate => homoserine => threonine (module M00018, complete in this genome)
(1) L-Aspartate => 4-Phospho-L-aspartate. ATP + L-Aspartate <=> ADP + 4-Phospho-L-aspartate (R00480, EC 2.7.2.4). Catalysed by aspartate kinase: Bint_2860.
(2) 4-Phospho-L-aspartate => L-Aspartate 4-semialdehyde. L-Aspartate 4-semialdehyde + Orthophosphate + NADP+ <=> 4-Phospho-L-aspartate + NADPH + H+ (R02291, EC 1.2.1.11). Catalysed by aspartate-semialdehyde dehydrogenase: asd (Bint_0176).
(3) L-Aspartate 4-semialdehyde <=> L-Homoserine. L-Homoserine + NAD+ <=> L-Aspartate 4-semialdehyde + NADH + H+ (R01773, EC 1.1.1.3). Catalysed by homoserine dehydrogenase: Bint_1349. Alternatively: L-Homoserine + NADP+ <=> L-Aspartate 4-semialdehyde + NADPH + H+ (R01775, EC 1.1.1.3). Catalysed by homoserine dehydrogenase: Bint_1349.
(4) L-Homoserine => O-Phospho-L-homoserine. ATP + L-Homoserine <=> ADP + O-Phospho-L-homoserine (R01771, EC 2.7.1.39). Catalysed by homoserine kinase: thrB (Bint_1670).
(5) O-Phospho-L-homoserine => L-Threonine. O-Phospho-L-homoserine + H2O <=> L-Threonine + Orthophosphate (R01466, EC 4.2.3.1). Catalysed by threonine synthase: thrC (Bint_1671).

## Serine biosynthesis, glycerate-3P => serine (module M00020, partly present)
(1) 3-Phospho-D-glycerate <=> 3-Phosphonooxypyruvate. 3-Phospho-D-glycerate + NAD+ <=> 3-Phosphonooxypyruvate + NADH + H+ (R01513, EC 1.1.1.95). Catalysed by D-3-phosphoglycerate dehydrogenase / 2-oxoglutarate reductase: serA (Bint_1254).
(2) 3-Phosphonooxypyruvate <=> O-Phospho-L-serine. Reaction R04173. No gene is listed for this step.
(3) O-Phospho-L-serine => L-Serine. O-Phospho-L-serine + H2O <=> L-Serine + Orthophosphate (R00582, EC 3.1.3.3). Catalysed by phosphoserine phosphatase: serB (Bint_1255).

## Further reactions
  Glycine <=> L-Serine. 5,10-Methylenetetrahydrofolate + Glycine + H2O <=> Tetrahydrofolate + L-Serine (R00945, EC 2.1.2.1). Catalysed by glycine hydroxymethyltransferase: glyA (Bint_2291).
  L-Serine => Pyruvate. L-Serine <=> Pyruvate + Ammonia (R00220, EC 4.3.1.17). Catalysed by L-serine dehydratase: sdaA (Bint_2406), sdaB (Bint_2407).
  L-Threonine <=> Glycine. L-Threonine <=> Glycine + Acetaldehyde (R00751, EC 4.1.2.48). Catalysed by threonine aldolase: Bint_1561.
  Glycine <=> L-Allothreonine. L-Allothreonine <=> Glycine + Acetaldehyde (R06171, EC 4.1.2.48). Catalysed by threonine aldolase: Bint_1561.
  L-Serine => L-Tryptophan. L-Serine + Indoleglycerol phosphate <=> L-Tryptophan + D-Glyceraldehyde 3-phosphate + H2O (R02722, EC 4.2.1.20). Catalysed by tryptophan synthase beta chain: trpB (Bint_1844).
  D-Glycerate <=> Hydroxypyruvate. D-Glycerate + NAD+ <=> Hydroxypyruvate + NADH + H+ (R01388, EC 1.1.1.29). Catalysed by glycerate dehydrogenase: Bint_2631.
  D-Glycerate => 2-Phospho-D-glycerate. D-Glycerate + ATP <=> 2-Phospho-D-glycerate + ADP (R08572, EC 2.7.1.165). Catalysed by glycerate 2-kinase: glxK (Bint_0387).
  2-Phospho-D-glycerate <=> 3-Phospho-D-glycerate (R01518, EC 5.4.2.11). Catalysed by 2,3-bisphosphoglycerate-dependent phosphoglycerate mutase: Bint_2822.

## Modules complete in this genome
  Threonine biosynthesis, aspartate => homoserine => threonine (M00018)
